Organism: Callithrix jacchus

Receptors in cell-cell communication lists:
NRXN1: listed by ConnectomeDB2025; inferred from the human pair; PMID 8576240
NRXN2: listed by ConnectomeDB2025; inferred from the human pair; PMID 8576240
NRXN3: listed by ConnectomeDB2025; inferred from the human pair; PMID 8576240
PTPRD: listed by ConnectomeDB2025; inferred from the human pair; PMID 33758193

Ligand: NLGN3